Methionine Metabolism in Effusibacillus pohliae DSM 22757
Subsystem of EMBL GEMs Effusibacillus pohliae DSM 22757, a genome-scale metabolic model of Effusibacillus pohliae DSM 22757. It holds 16 reactions and 10 genes.
The model file names no subsystems; reactions are grouped by the subsystem or pathway that their identifiers have in BiGG, VMH, KEGG or MetaCyc, so a group may be only a fragment of its pathway.

reaction | equation | compartment | EC | gene rule | PMID
DKMD2K: 1 2 dihydroxy 3 keto 5 methylthiopentene dioxygenase  2 keto 4 methylthiobutyrate | O2 + 1 2 dihydroxy 3 keto 5 methylthiopentene → Formate + 2-keto-4-methylthiobutyrate | cytosol | - | WP_018130253.1 | -
HSERTA: Homoserine O trans acetylase | Acetyl-CoA + L-Homoserine ⇌ CoA + O Acetyl L homoserine | cytosol | 2.3.1.31 | WP_018130515.1 or WP_018131004.1 | -
AHSERL2: O acetylhomoserine  thiol  lyase | Hydrogen sulfide + O Acetyl L homoserine → Acetate + H+ + L-Homocysteine | cytosol | 2.5.1.49 | WP_018130515.1 or WP_018130751.1 | -
AHCi: Adenosylhomocysteinase | S-Adenosyl-L-homocysteine + H2O ⇌ Adenosine + L-Homocysteine | cytosol | 3.3.1.1 | WP_018130940.1 | -
METS: Methionine synthase | 5-Methyltetrahydrofolate + L-Homocysteine → H+ + L-Methionine + 5,6,7,8-Tetrahydrofolate | cytosol | 2.1.1.13 | WP_018131355.1 | -
METAT: Methionine adenosyltransferase | ATP + H2O + L-Methionine → S-Adenosyl-L-methionine + Phosphate + Diphosphate | cytosol | 2.5.1.6 | WP_018132148.1 | -
CYTOM: Cytosine 5 methyltransferase | S-Adenosyl-L-methionine + Cytosine ⇌ S-Adenosyl-L-homocysteine + H+ + 5-Methylcytosine | cytosol | 2.1.1.37 | - | -
METGL: Methionine g lyase | H2O + L-Methionine → 2-Oxobutanoate + Ammonium + Methanethiol | cytosol | 4.4.1.11 | WP_018130742.1 | -
METS_1: METS | 5-Methyltetrahydrofolate + L-Homocysteine → L-Methionine + 5,6,7,8-Tetrahydrofolate | cytosol | 2.1.1.13 | WP_018131355.1 | -
METB1: Metb1 | L-Cysteine + O Acetyl L homoserine → Acetate + L-Cystathionine + H+ | cytosol | 2.5.1.48 | WP_018130751.1 | -
CYSTL: Cystathionine b-lyase | L-Cystathionine + H2O → L-Homocysteine + Ammonium + Pyruvate | cytosol | 4.4.1.8 | WP_018130751.1 or WP_018130752.1 or WP_018130778.1 | -
HSST: Homoserine O-succinyltransferase | L-Homoserine + Succinyl-CoA → CoA + O-Succinyl-L-homoserine | cytosol | 2.3.1.46 | - | -
SHSL1: O-succinylhomoserine lyase (L-cysteine) | L-Cysteine + O-Succinyl-L-homoserine → L-Cystathionine + H+ + Succinate | cytosol | 2.5.1.48 | WP_018130515.1 or WP_018130751.1 | -
SHSL2: O succinylhomoserine lyase  H2S | Hydrogen sulfide + O-Succinyl-L-homoserine → L-Homocysteine + Succinate | cytosol | 2.5.1.-, 2.5.1.48 | WP_018130751.1 | -
SHSL2r: O-succinylhomoserine lyase (H2S) | Hydrogen sulfide + O-Succinyl-L-homoserine → H+ + L-Homocysteine + Succinate | cytosol | 2.5.1.48 | WP_018130515.1 or WP_018130751.1 | -
SHSL4r: O succinylhomoserine lyase  elimination   reversible | H2O + O-Succinyl-L-homoserine → 2-Oxobutanoate + H+ + Ammonium + Succinate | cytosol | 4.2.99.9 | WP_018130751.1 | -